Organism: Mus musculus (translated from human by orthology)

Regulation collected from pathway and interaction resources:
- Rab9a (Ras-related protein Rab-9A) activates [this gene product] [HPRD, Lit-BM-17, SIGNOR; PMID 9230071]
- Ar (Androgen receptor) regulates transcription of [this gene product] [HTRIdb; PMID 20610535]
- Binding partners, no direction known: Pikfyve [HPRD, Lit-BM-17; PMID 14530284]

Target: Rabepk
Identifier: Q8VCH5
Protein name: Rab9 effector protein with kelch motifs